Organism: Chondrus crispus
Source: MapMan bin assignment (Mercator4 X4, Ensembl Plants 39)

Genes assigned to this bin (13):
CHC_T00000505001, CHC_T00006675001, CHC_T00004602001, CHC_T00000829001, CHC_T00003209001, CHC_T00007060001, CHC_T00004261001, CHC_T00003062001, CHC_T00000723001, CHC_T00000225001, CHC_T00006146001, CHC_T00003061001, CHC_T00009522001

MapMan bin: Lipid metabolism > lipid transport > phospholipid transverse translocation > ALA-ALIS flippase complex > ALA active component
Identifier: 5.8.5.1.1
Parent bin: Lipid metabolism > lipid transport > phospholipid transverse translocation > ALA-ALIS flippase complex
